# Citrate cycle (TCA cycle) - Alteromonas ulvae
KEGG pathway auv00020
Organism: Alteromonas ulvae (Prokaryotes > Bacteria > other Gammaproteobacteria > Alteromonas)
Genes are placed on KEGG's reference pathway by orthology. The organism may not use every step.
Only part of this genome's gene assignments is listed here.
Class: Metabolism > Carbohydrate metabolism

[Citrate cycle, second carbon oxidation, 2-oxoglutarate => oxaloacetate (module M00011, complete in this genome)]
Step 1: 2-Oxoglutarate + Enzyme N6-(lipoyl)lysine => [Dihydrolipoyllysine-residue succinyltransferase] S-succinyldihydrolipoyllysine. 2-Oxoglutarate + Thiamin diphosphate <=> 3-Carboxy-1-hydroxypropyl-ThPP + CO2 (R00621, EC 1.2.4.2). Catalysed by 2-oxoglutarate dehydrogenase E1 component: sucA (ACOJR9_09365). Then: 3-Carboxy-1-hydroxypropyl-ThPP + Enzyme N6-(lipoyl)lysine <=> [Dihydrolipoyllysine-residue succinyltransferase] S-succinyldihydrolipoyllysine + Thiamin diphosphate (R03316, EC 1.2.4.2). Catalysed by 2-oxoglutarate dehydrogenase E1 component: sucA. Alternatively: 2-Oxoglutarate + Enzyme N6-(lipoyl)lysine <=> [Dihydrolipoyllysine-residue succinyltransferase] S-succinyldihydrolipoyllysine + CO2 (R01700, EC 1.2.4.2). Catalysed by 2-oxoglutarate dehydrogenase E1 component: sucA.
Step 2: [Dihydrolipoyllysine-residue succinyltransferase] S-succinyldihydrolipoyllysine <=> Succinyl-CoA + Enzyme N6-(dihydrolipoyl)lysine. Succinyl-CoA + Enzyme N6-(dihydrolipoyl)lysine <=> CoA + [Dihydrolipoyllysine-residue succinyltransferase] S-succinyldihydrolipoyllysine (R02570, EC 2.3.1.61). Catalysed by 2-oxoglutarate dehydrogenase E2 component (dihydrolipoamide succinyltransferase): odhB (ACOJR9_09370).
Step 3: Enzyme N6-(dihydrolipoyl)lysine <=> Enzyme N6-(lipoyl)lysine. Enzyme N6-(dihydrolipoyl)lysine + NAD+ <=> Enzyme N6-(lipoyl)lysine + NADH + H+ (R07618, EC 1.8.1.4). Catalysed by dihydrolipoyl dehydrogenase: lpdA (ACOJR9_14425).
Step 4: Succinyl-CoA <=> Succinate. ATP + Succinate + CoA <=> ADP + Orthophosphate + Succinyl-CoA (R00405, EC 6.2.1.5). Catalysed by succinyl-CoA synthetase alpha subunit: sucD (ACOJR9_09380); succinyl-CoA synthetase beta subunit: sucC (ACOJR9_09375).
Step 5: Succinate <=> Fumarate. Quinone + Succinate <=> Hydroquinone + Fumarate (R02164, EC 1.3.5.1). Catalysed by succinate dehydrogenase flavoprotein subunit: sdhA (ACOJR9_09355); succinate dehydrogenase iron-sulfur subunit: ACOJR9_09360; succinate dehydrogenase membrane anchor subunit: sdhD (ACOJR9_09350).
Step 6: Fumarate <=> (S)-Malate. (S)-Malate <=> Fumarate + H2O (R01082, EC 4.2.1.2). Catalysed by fumarate hydratase, class I: ACOJR9_09660; fumarate hydratase, class II: ACOJR9_15255.
Step 7: (S)-Malate <=> Oxaloacetate. (S)-Malate + NAD+ <=> Oxaloacetate + NADH + H+ (R00342, EC 1.1.1.37). Catalysed by malate dehydrogenase: mdh (ACOJR9_16170).

[Citrate cycle, first carbon oxidation, oxaloacetate => 2-oxoglutarate (module M00010, complete in this genome)]
Step 1: Oxaloacetate + Acetyl-CoA <=> Citrate. Citrate + CoA <=> Acetyl-CoA + H2O + Oxaloacetate (R00351, EC 2.3.3.1, 2.3.3.5). Catalysed by citrate synthase: ACOJR9_09340; 2-methylcitrate synthase: prpC (ACOJR9_15075).
Step 2: Citrate <=> Isocitrate. Citrate <=> cis-Aconitate + H2O (R01325, EC 4.2.1.3). Catalysed by aconitate hydratase 2 / 2-methylisocitrate dehydratase: ACOJR9_03560; aconitate hydratase A / 2-methylisocitrate dehydratase: acnA (ACOJR9_01765). Then: Isocitrate <=> cis-Aconitate + H2O (R01900, EC 4.2.1.3). Catalysed by aconitate hydratase 2 / 2-methylisocitrate dehydratase: ACOJR9_03560; aconitate hydratase A / 2-methylisocitrate dehydratase: acnA. Alternatively: Citrate <=> Isocitrate (R01324, EC 4.2.1.3). Catalysed by aconitate hydratase 2 / 2-methylisocitrate dehydratase: ACOJR9_03560; aconitate hydratase A / 2-methylisocitrate dehydratase: acnA.
Step 3: Isocitrate => 2-Oxoglutarate. Isocitrate + NADP+ <=> Oxalosuccinate + NADPH + H+ (R01899, EC 1.1.1.42). Catalysed by isocitrate dehydrogenase: ACOJR9_10735. Then: Oxalosuccinate <=> 2-Oxoglutarate + CO2 (R00268, EC 1.1.1.42). Catalysed by isocitrate dehydrogenase: ACOJR9_10735. Alternatively: Isocitrate + NADP+ <=> 2-Oxoglutarate + CO2 + NADPH + H+ (R00267, EC 1.1.1.42). Catalysed by isocitrate dehydrogenase: ACOJR9_10735. Alternatively: Isocitrate + NAD+ <=> 2-Oxoglutarate + CO2 + NADH + H+ (R00709, EC 1.1.1.41). Catalysed by isocitrate dehydrogenase (NAD+): ACOJR9_04695.

[Pyruvate oxidation, pyruvate => acetyl-CoA (module M00307, complete in this genome)]
Step 1: Pyruvate + Thiamin diphosphate => 2-(alpha-Hydroxyethyl)thiamine diphosphate. Pyruvate + Thiamin diphosphate <=> 2-(alpha-Hydroxyethyl)thiamine diphosphate + CO2 (R00014, EC 1.2.4.1). Catalysed by pyruvate dehydrogenase E1 component: aceE (ACOJR9_14435).
Step 2: 2-(alpha-Hydroxyethyl)thiamine diphosphate + Enzyme N6-(lipoyl)lysine <=> [Dihydrolipoyllysine-residue acetyltransferase] S-acetyldihydrolipoyllysine + Thiamin diphosphate (R03270, EC 1.2.4.1). Catalysed by pyruvate dehydrogenase E1 component: aceE.
Step 3: [Dihydrolipoyllysine-residue acetyltransferase] S-acetyldihydrolipoyllysine <=> Acetyl-CoA + Enzyme N6-(dihydrolipoyl)lysine. Acetyl-CoA + Enzyme N6-(dihydrolipoyl)lysine <=> CoA + [Dihydrolipoyllysine-residue acetyltransferase] S-acetyldihydrolipoyllysine (R02569, EC 2.3.1.12). Catalysed by pyruvate dehydrogenase E2 component (dihydrolipoyllysine-residue acetyltransferase): aceF (ACOJR9_14430).
  Alternative to steps 1-3: Pyruvate => Acetyl-CoA. Pyruvate + CoA + NAD+ <=> Acetyl-CoA + CO2 + NADH + H+ (R00209, EC 1.2.1.104). Catalysed by pyruvate dehydrogenase E1 component: aceE; dihydrolipoyl dehydrogenase: lpdA; pyruvate dehydrogenase E2 component (dihydrolipoyllysine-residue acetyltransferase): aceF.
Step 4: Enzyme N6-(dihydrolipoyl)lysine <=> Enzyme N6-(lipoyl)lysine. Reaction R07618 (lpdA), as in step 3 of module M00011.

[Further reactions]
  Oxaloacetate => Phosphoenolpyruvate. ATP + Oxaloacetate <=> ADP + Phosphoenolpyruvate + CO2 (R00341, EC 4.1.1.49). Catalysed by phosphoenolpyruvate carboxykinase (ATP): ACOJR9_18220.

[Modules complete in this genome]
  Citrate cycle, first carbon oxidation, oxaloacetate => 2-oxoglutarate (M00010)
  Citrate cycle, second carbon oxidation, 2-oxoglutarate => oxaloacetate (M00011)
  Gluconeogenesis, oxaloacetate => fructose-6P (M00003)
  Pyruvate oxidation, pyruvate => acetyl-CoA (M00307)
  Methylcitrate cycle (M00982)
